# Bacterial secretion system - Acinetobacter lwoffii
KEGG pathway alw03070
Organism: Acinetobacter lwoffii (Prokaryotes > Bacteria > other Gammaproteobacteria > Acinetobacter)
Derived from the reference map by orthology, which does not show that the pathway is active here.
Class: Environmental Information Processing > Membrane transport

Gram-negative bacteria secrete a wide range of proteins whose functions include biogenesis of organelles, such as pilli and flagella, nutrient acquisition, virulence, and efflux of drugs and other toxins. Six distinct secretion systems have been shown to mediate protein export through the inner and outer membranes of Gram-negative bacteria. These pathways are highly conserved throughout the Gram-negative bacterial species. In Gram-positive bacteria, secreted proteins are commonly translocated across the single membrane by the Sec pathway or the two-arginine (Tat) pathway.

## Genes
FOB21_08355: TolC family outer membrane protein [K12340]
gspD (FOB21_11220): type II secretion system protein GspD [K02453]
FOB21_11215: PDZ domain-containing protein [K02452]
gspF (FOB21_11495): type II secretion system protein GspF [K02455]
gspG (FOB21_11500): type II secretion system protein GspG [K02456]
FOB21_03120: prepilin-type N-terminal cleavage/methylation domain-containing protein [K02456]
gspI (FOB21_03115): type II secretion system protein GspI [K02458]
gspJ (FOB21_03110): type II secretion system protein GspJ [K02459]
FOB21_03105: general secretion pathway protein GspK [K02460]
FOB21_15910: general secretion pathway protein GspL [K02461]
FOB21_04135: type II/IV secretion system protein [K02454; EC 7.4.2.8]
gspE (FOB21_12800): type II secretion system protein GspE [K02454; EC 7.4.2.8]
secD (FOB21_06925): protein translocase subunit SecD [K03072]
secF (FOB21_06930): protein translocase subunit SecF [K03074]
secE (FOB21_11270): preprotein translocase subunit SecE [K03073]
secG (FOB21_08280): preprotein translocase subunit SecG [K03075]
secY (FOB21_07455): preprotein translocase subunit SecY [K03076]
yajC (FOB21_06920): preprotein translocase subunit YajC [K03210]
yidC (FOB21_09995): membrane protein insertase YidC [K03217]
secA (FOB21_06815): preprotein translocase subunit SecA [K03070; EC 7.4.2.8]
ftsY (FOB21_02340): signal recognition particle-docking protein FtsY [K03110]
secB (FOB21_12255): protein-export chaperone SecB [K03071]
FOB21_13095: signal recognition particle protein [K03106; EC 3.6.5.4]
tatA (FOB21_12100): twin-arginine translocase TatA/TatE family subunit [K03116]
tatB (FOB21_12095): twin-arginine translocase subunit TatB [K03117]
tatC (FOB21_12090): twin-arginine translocase subunit TatC [K03118]
